# Pyruvate metabolism - Bacillaceae bacterium IKA-2
KEGG pathway bbam00620
Organism: Bacillaceae bacterium IKA-2 (Prokaryotes > Bacteria > Bacilli > unclassified Bacillaceae)
The steps and any description are KEGG's general ones. This genome's genes are matched to them by orthology.
Only part of this genome's gene assignments is listed here.
Class: Metabolism > Carbohydrate metabolism

## Reactions
- Pyruvate <=> Acetyl-CoA. 2 Reduced ferredoxin + Acetyl-CoA + CO2 + 2 H+ <=> 2 Oxidized ferredoxin + Pyruvate + CoA (R01196, EC 1.2.7.11). Catalysed by 2-oxoglutarate/2-oxoacid ferredoxin oxidoreductase subunit beta: RJD24_12740.
- Pyruvate + Thiamin diphosphate => 2-(alpha-Hydroxyethyl)thiamine diphosphate. Pyruvate + Thiamin diphosphate <=> 2-(alpha-Hydroxyethyl)thiamine diphosphate + CO2 (R00014, EC 1.2.4.1). Catalysed by pyruvate dehydrogenase E1 component subunit alpha: pdhA (RJD24_14275).
- 2-(alpha-Hydroxyethyl)thiamine diphosphate + Enzyme N6-(lipoyl)lysine <=> [Dihydrolipoyllysine-residue acetyltransferase] S-acetyldihydrolipoyllysine + Thiamin diphosphate (R03270, EC 1.2.4.1). Catalysed by pyruvate dehydrogenase E1 component subunit alpha: pdhA.
- [Dihydrolipoyllysine-residue acetyltransferase] S-acetyldihydrolipoyllysine <=> Acetyl-CoA + Enzyme N6-(dihydrolipoyl)lysine. Acetyl-CoA + Enzyme N6-(dihydrolipoyl)lysine <=> CoA + [Dihydrolipoyllysine-residue acetyltransferase] S-acetyldihydrolipoyllysine (R02569, EC 2.3.1.12). Catalysed by pyruvate dehydrogenase E2 component (dihydrolipoyllysine-residue acetyltransferase): RJD24_14265.
- Enzyme N6-(dihydrolipoyl)lysine <=> Enzyme N6-(lipoyl)lysine. Enzyme N6-(dihydrolipoyl)lysine + NAD+ <=> Enzyme N6-(lipoyl)lysine + NADH + H+ (R07618, EC 1.8.1.4). Catalysed by dihydrolipoyl dehydrogenase: lpdA (RJD24_05205), lpdA (RJD24_14260).
- Acetyl-CoA <=> Acetyl phosphate. Acetyl-CoA + Orthophosphate <=> CoA + Acetyl phosphate (R00230, EC 2.3.1.8). Catalysed by phosphate acetyltransferase: pta (RJD24_01910).
- Oxaloacetate <=> (S)-Malate. (S)-Malate + NAD+ <=> Oxaloacetate + NADH + H+ (R00342, EC 1.1.1.37). Catalysed by malate dehydrogenase: mdh (RJD24_16470).
- Pyruvate <=> Phosphoenolpyruvate. ATP + Pyruvate + H2O <=> AMP + Phosphoenolpyruvate + Orthophosphate (R00199, EC 2.7.9.2). Catalysed by pyruvate, water dikinase: ppsA (RJD24_06745).
- Phosphoenolpyruvate => Pyruvate. ATP + Pyruvate <=> ADP + Phosphoenolpyruvate (R00200, EC 2.7.1.40). Catalysed by pyruvate kinase: pyk (RJD24_16500).
- Acetyl-CoA + Formate <=> Pyruvate. Acetyl-CoA + Formate <=> CoA + Pyruvate (R00212, EC 2.3.1.54). Catalysed by formate C-acetyltransferase: pflB (RJD24_10525).
- Pyruvate => Oxaloacetate. ATP + Pyruvate + HCO3- <=> ADP + Orthophosphate + Oxaloacetate (R00344, EC 6.4.1.1). Catalysed by pyruvate carboxylase: pyc (RJD24_14145), pyc (RJD24_17945).
- Acetyl-CoA => Malonyl-CoA. ATP + Acetyl-CoA + HCO3- <=> ADP + Orthophosphate + Malonyl-CoA (R00742, EC 6.4.1.2). Catalysed by acetyl-CoA carboxylase carboxyl transferase subunit beta: accD (RJD24_16515).
- Oxaloacetate <=> Phosphoenolpyruvate. ATP + Oxaloacetate <=> ADP + Phosphoenolpyruvate + CO2 (R00341, EC 4.1.1.49). Catalysed by phosphoenolpyruvate carboxykinase (ATP): pckA (RJD24_10170), pckA (RJD24_17100).
- Phosphoenolpyruvate => Pyruvate. Nucleoside triphosphate + Pyruvate <=> NDP + Phosphoenolpyruvate (R02320, EC 2.7.1.40). Catalysed by pyruvate kinase: pyk.
- (S)-Malate <=> Fumarate. (S)-Malate <=> Fumarate + H2O (R01082, EC 4.2.1.2). Catalysed by fumarate hydratase, class I: RJD24_20575; fumarate hydratase subunit beta: RJD24_10990; fumarate hydratase, class II: fumC (RJD24_06780).
- Acetaldehyde <=> Acetyl-CoA. Acetaldehyde + CoA + NAD+ <=> Acetyl-CoA + NADH + H+ (R00228, EC 1.2.1.10). Catalysed by acetaldehyde dehydrogenase / alcohol dehydrogenase: adhE (RJD24_10895).
- Acetaldehyde <=> Acetate. Acetaldehyde + NAD+ + H2O <=> Acetate + NADH + H+ (R00710, EC 1.2.1.3). Catalysed by aldehyde dehydrogenase (NAD+): RJD24_17300.
- Ethanol <=> Acetaldehyde. Ethanol + NAD+ <=> Acetaldehyde + NADH + H+ (R00754, EC 1.1.1.1). Catalysed by S-(hydroxymethyl)glutathione dehydrogenase / alcohol dehydrogenase: RJD24_08390; acetaldehyde dehydrogenase / alcohol dehydrogenase: adhE.

## Modules complete in this genome
- Phosphate acetyltransferase-acetate kinase pathway, acetyl-CoA => acetate (M00579)
